One subsystem of 1973155.3 (emmamglass/bacterialvaginosis_interactions), a genome-scale metabolic model of Gardnerella sp. DNF01162: 63 reactions and 57 genes.
The model file names no subsystems; reactions are grouped by the subsystem or pathway that their identifiers have in BiGG, VMH, KEGG or MetaCyc, so a group may be only a fragment of its pathway.
Identifiers like bana:BARAN1_0251 are KEGG genes, often of other species, which seem to stand in for this genome's matching genes.

reaction | equation | compartment | EC | gene rule | PMID
5'-Nucleotidase | AMP + H2O → Adenosine + Phosphate | cytosol | 3.1.3.5 | bana:BARAN1_0251 | -
N-Ribosyladenine Ribohydrolase | H2O + Adenosine ⇌ Adenine + beta-D-Ribofuranose | cytosol | 3.2.2.1, 3.2.2.7 | gva:HMPREF0424_0577 or gva:HMPREF0424_1044 or gva:HMPREF0424_0319 | -
ADENPRIBOSYLTRAN-RXN | PRPP + Adenine → PPi + AMP + H+ | cytosol | 2.4.2.7, 2.4.2.8 | gva:HMPREF0424_0834 or syf:Synpcc7942_2454 or gva:HMPREF0424_1133 | -
Amp Phosphoribohydrolase | H2O + AMP ⇌ alpha-D-Ribose 5-phosphate + Adenine | cytosol | 3.2.2.4 | xpo:XPG1_2741 | -
Inosinase | H2O + Inosine ⇌ HYXN + beta-D-Ribofuranose | cytosol | 3.2.2.1, 3.2.2.2 | gva:HMPREF0424_0577 or gva:HMPREF0424_1044 or gva:HMPREF0424_0319 | -
Hypoxanthine Phosphoribosyltransferase | PRPP + HYXN → PPi + H+ + IMP | cytosol | 2.4.2.8 | gva:HMPREF0424_1133 | -
5'-AMP nucleotidase | IMP + H2O ⇌ Inosine + Phosphate | cytosol | 3.1.3.5, 3.1.3.99 | bana:BARAN1_0251 | -
IMP dehydrogenase | H2O + NAD + IMP ⇌ NADH + H+ + XMP | cytosol | 1.1.1.205 | gva:HMPREF0424_0814 or gva:HMPREF0424_1082 | -
Xanthosine 5'-Phosphate Phosphohydrolase | XMP + H2O → Xanthosine + Phosphate | cytosol | 3.1.3.5 | bana:BARAN1_0251 | -
RXN0-363 | H2O + Xanthosine ⇌ D-Ribose + XAN | cytosol | 3.2.2.1, 3.2.2.8 | gva:HMPREF0424_0577 or gva:HMPREF0424_1044 or gva:HMPREF0424_0319 | -
Xmp:Pyrophosphate Phosphoribosyltransferase | PRPP + XAN → PPi + H+ + XMP | cytosol | 2.4.2.22, 2.4.2.8 | gva:HMPREF0424_1133 or gva:HMPREF0424_0364 | -
Gmp Synthetase | ATP + NH3 + XMP → PPi + AMP + 3 H+ + GMP | cytosol | 6.3.4.1, 6.3.5.2 | gva:HMPREF0424_0626 | -
5'-AMP nucleotidase | GMP + H2O ⇌ Guanosine + Phosphate | cytosol | 3.1.3.5 | bana:BARAN1_0251 | -
Guanosine ribohydrolase | H2O + Guanosine ⇌ Guanine + beta-D-Ribofuranose | cytosol | 3.2.2.1 | gva:HMPREF0424_0577 or gva:HMPREF0424_1044 or gva:HMPREF0424_0319 | -
Guanine Deaminase | H2O + H+ + Guanine → NH3 + XAN | cytosol | 3.5.4.3 | rru:Rru_A0650 | -
Diphosphate 5-Phospho-Alpha-D-Ribosyltransferase | PRPP + Guanine → PPi + H+ + GMP | cytosol | 2.4.2.22, 2.4.2.7, 2.4.2.8 | gva:HMPREF0424_0834 or syf:Synpcc7942_2454 or gva:HMPREF0424_1133 or gva:HMPREF0424_0364 | -
Guanylate Kinase | ATP + H+ + GMP ⇌ ADP + GDP | cytosol | 2.7.4.8 | gva:HMPREF0424_0915 | -
GMP synthase | H2O + ATP + L-Glutamine + XMP → PPi + AMP + L-Glutamate + 3 H+ + GMP | cytosol | 6.3.5.2 | gva:HMPREF0424_0626 | -
ADENYLOSUCCINATE-SYNTHASE-RXN | GTP + L-Aspartate + IMP → Phosphate + GDP + 2 H+ + Adenylosuccinate | cytosol | 6.3.4.4 | gva:HMPREF0424_0115 | -
6-N-(1,2-dicarboxyethyl)AMP AMP-lyase | Adenylosuccinate ⇌ AMP + Fumarate | cytosol | 4.3.2.2 | gva:HMPREF0424_0707 | -
6-N-(1,2-Dicarboxyethyl)Amp Amp-Lyase | SAICAR ⇌ Fumarate + AICAR | cytosol | 4.3.2.2 | gva:HMPREF0424_0707 | -
10-Formyltetrahydrofolate:5'-phosphoribosyl-5-amino-4- | 10-Formyltetrahydrofolate + AICAR ⇌ FAICAR + Tetrahydrofolate | cytosol | 2.1.2.3 | gva:HMPREF0424_0832 | -
Phosphoribosylglycinamide Formyltransferase | 10-Formyltetrahydrofolate + GAR ⇌ H+ + Tetrahydrofolate + N-Formyl-GAR | cytosol | 2.1.2.2 | gva:HMPREF0424_1029 | -
Phosphoribosylformylglycinamidine Synthase | H2O + ATP + L-Glutamine + N-Formyl-GAR → ADP + Phosphate + L-Glutamate + H+ + 5'-Phosphoribosylformylglycinamidine | cytosol | 6.3.5.3 | gva:HMPREF0424_1031 | -
Phosphoribosylformylglycinamidine Cyclo-Ligase | 5'-Phosphoribosylformylglycinamidine + ATP ⇌ AIR + ADP + Phosphate + H+ | cytosol | 6.3.3.1 | gva:HMPREF0424_1033 or bpro:PMF13cell1_05378 or ruk:A4V00_16220 | -
5-Amino-1-(5-Phospho-D-Ribosyl)Imidazole:Carbon-Dioxide Ligase (Adp-Forming) | ATP + H2CO3 + AIR → 5-phosphoribosyl-5-carboxyaminoimidazole + ADP + Phosphate + 2 H+ | cytosol | 6.3.4.18 | gva:HMPREF0424_1039 | -
IMP 1,2-hydrolase (decyclizing) | FAICAR → H2O + IMP | cytosol | 2.1.2.3, 3.5.4.10 | gva:HMPREF0424_0832 | -
2'-Deoxyadenosine 5'-monophosphate phosphohydrolase | dAMP + H2O → Deoxyadenosine + Phosphate | cytosol | 3.1.3.5 | bana:BARAN1_0251 | -
Adenylate Cyclase, Nucleus | ATP → PPi + cAMP + H+ | cytosol | 4.6.1.1 | ter:Tery_3412 or lfs:HFV01_24045 or aba:Acid345_2395 or arp:NIES39_A07050 | -
Guanylate Cyclase, Nucleus | GTP → cGMP + PPi + H+ | cytosol | 4.6.1.1, 4.6.1.2 | ter:Tery_3412 or lfs:HFV01_24045 or aba:Acid345_2395 or arp:NIES39_A07050 | -
Gtp Diphosphokinase | ATP + GTP ⇌ Guanosine 5'-triphosphate,3'-diphosphate + AMP + 2 H+ | cytosol | 2.7.6.5 | gva:HMPREF0424_0704 or gva:HMPREF0424_1091 | -
Guanosine-5'-Triphosphate,3'-Diphosphate Pyrophosphatase | H2O + Guanosine 5'-triphosphate,3'-diphosphate → Phosphate + H+ + Guanosine 3',5'-bis(diphosphate) | cytosol | 3.6.1.11, 3.6.1.40 | gva:HMPREF0424_0667 | -
Guanosine-3',5'-bis(diphosphate) 3'-pyrophosphohydrolase | Guanosine 3',5'-bis(diphosphate) + H2O → GDP + PPi | cytosol | 3.1.7.2 | gva:HMPREF0424_0704 | -
3.6.4.9-RXN | H2O + ATP → ADP + Phosphate + H+ | cytosol | 3.6.1.15, 3.6.1.3, 3.6.1.5 | cmq:B840_02390 or cki:Calkr_2296 or opr:Ocepr_0567 or caqa:MICH65_0376 | -
Sulfate Adenylyltransferase | APS + PPi → Sulfate + ATP | cytosol | 2.7.7.4 | azt:TSH58p_03810 or gak:X907_0578 or abq:ABAZ39_06030 or rpe:RPE_1761 or pmob:HG718_01310 | -
Adenylylsulfate Kinase | ATP + APS ⇌ 3-phosphoadenylylsulfate + ADP + H+ | cytosol | 2.7.1.25 | azt:TSH58p_03810 or gak:X907_0578 or abq:ABAZ39_06030 or rpe:RPE_1761 or pmob:HG718_01310 | -
2'-Deoxyinosine-5'-triphosphate pyrophosphohydrolase | dITP + H2O → dIMP + PPi + 2 H+ | cytosol | 3.6.1.-, 3.6.1.19 | cst:CLOST_0588 or gva:HMPREF0424_0340 | -
GTP diphosphohydrolase (diphosphate-forming) | H2O + GTP → PPi + 2 H+ + GMP | cytosol | 3.6.1.19, 3.6.1.8 | cst:CLOST_0588 or gva:HMPREF0424_0340 | -
Inosine 5'-triphosphate pyrophosphohydrolase | ITP + H2O → PPi + 2 H+ + IMP | cytosol | 3.6.1.-, 3.6.1.19, 3.6.1.8 | cst:CLOST_0588 or gva:HMPREF0424_0340 | -
Phosphoribosylaminoimidazole-Succinocarboxamide Synthetase | L-Aspartate + 5'-Phosphoribosyl-4-carboxy-5-aminoimidazole + ATP → SAICAR + ADP + Phosphate + 2 H+ | cytosol | 6.3.2.6 | gva:HMPREF0424_1030 | -
Atp:Damp Phosphotransferase | ATP + H+ + dAMP ⇌ dADP + ADP | cytosol | 2.7.4.11, 2.7.4.3 | gva:HMPREF0424_0272 | -
2'-Deoxyadenosine 5'-diphosphate:oxidized-thioredoxin | ADP + trdrd ⇌ H2O + dADP + trdox | cytosol | 1.17.4.1 | gva:HMPREF0424_0176 or kcr:Kcr_0134 or jpo:G7058_09485 or gva:HMPREF0424_0177 | -
dATP:pyruvate 2-O-phosphotransferase | Phosphoenolpyruvate + H+ + dADP ⇌ dATP + Pyruvate | cytosol | 2.7.1.40 | gva:HMPREF0424_0607 | -
GTP:pyruvate 2-O-phosphotransferase | GDP + Phosphoenolpyruvate + H+ ⇌ Pyruvate + GTP | cytosol | 2.7.1.40 | gva:HMPREF0424_0607 | -
dATP:pyruvate O2-phosphotransferase | Phosphoenolpyruvate + H+ + dGDP ⇌ Pyruvate + dGTP | cytosol | 2.7.1.40 | gva:HMPREF0424_0607 | -
2'-Deoxyguanosine 5'-triphosphate diphosphohydrolase | dGTP + H2O → PPi + 2 H+ + dGMP | cytosol | 3.6.1.-, 3.6.1.19 | cst:CLOST_0588 or gva:HMPREF0424_0340 | -
2'-Deoxyguanosine 5'-monophosphate phosphohydrolase | dGMP + H2O → Deoxyguanosine + Phosphate | cytosol | 3.1.3.5 | bana:BARAN1_0251 | -
dGTP triphosphohydrolase | H2O + dGTP ⇌ Triphosphate + Deoxyguanosine + H+ | cytosol | 3.1.5.1 | gva:HMPREF0424_1051 | -
Dgmp Phosphotransferase | ATP + H+ + dGMP ⇌ ADP + dGDP | cytosol | 2.7.4.12, 2.7.4.8 | gva:HMPREF0424_0915 | -
2'-Deoxyguanosine 5'-diphosphate:oxidized-thioredoxin | GDP + trdrd ⇌ dGDP + H2O + trdox | cytosol | 1.17.4.1 | gva:HMPREF0424_0176 or kcr:Kcr_0134 or jpo:G7058_09485 or gva:HMPREF0424_0177 | -
Adenylokinase | ATP + AMP + H+ ⇌ 2 ADP | cytosol | 2.7.4.3 | gva:HMPREF0424_0272 | -
1-(5'-Phosphoribosyl)-5-Amino-4-Imidazolecarboxamide:Pyrophosphate Phosphoribosyltransferase | 5-Amino-4-imidazolecarboxyamide + PRPP → AICAR + PPi + H+ | cytosol | 2.4.2.7 | gva:HMPREF0424_0834 or syf:Synpcc7942_2454 | -
Allantoinase | (S)-(+)-allantoin + H2O → Allantoate + H+ | cytosol | 3.5.2.5 | gva:HMPREF0424_0775 | -
Allantoate deiminase | H2O + 2 H+ + Allantoate ⇌ Ureidoglycine + CO2 + NH3 | cytosol | 3.5.3.9 | gva:HMPREF0424_0773 | -
Glutamine Ribosylpyrophosphate 5-Phosphate Amidotransferase | H2O + L-Glutamine + PRPP → PPi + L-Glutamate + H+ + 5-Phosphoribosylamine | cytosol | 2.4.2.14 | gva:HMPREF0424_1032 | -
Phosphoribosylglycinamide Synthetase | 5-Phosphoribosylamine + ATP + Glycine → GAR + ADP + Phosphate + H+ | cytosol | 6.3.4.13 | gva:HMPREF0424_1034 | -
APS:ATP adenylyltransferase | ATP + APS → AppppA + Sulfate + H+ | cytosol | 2.7.7.53 | marm:YQ22_15820 | -
P1,P4-Bis(5'-Adenosyl)-Tetraphosphate Adenylohydrolase | H2O + AppppA ⇌ ATP + AMP + H+ | cytosol | 3.6.1.17, 3.6.1.61 | pas:Pars_2202 or tth:TT_C1859 | -
ADP:ATP adenylyltransferase | ATP + ADP → Phosphate + H+ + AppppA | cytosol | 2.7.7.53 | marm:YQ22_15820 | -
P1,P4-Bis(5'-nucleosyl)-tetraphosphate nucleotidohydrolase | XppppX + H2O → H+ + XMP + XTP | cytosol | 3.6.1.17 | pas:Pars_2202 or tth:TT_C1859 | -
XTP pyrophosphohydrolase | XTP + H2O → PPi + 2 H+ + XMP | cytosol | 3.6.1.-, 3.6.1.19, 3.6.1.66 | cst:CLOST_0588 or gva:HMPREF0424_0340 | -
Bis(5'-Nucleosyl)-Tetraphosphatase (Asymmetrical) | GppppG + H2O → GTP + H+ + GMP | cytosol | 3.6.1.17 | pas:Pars_2202 or tth:TT_C1859 | -
5-carboxyamino-1-(5-phospho-D-ribosyl)imidazole carboxymutase | 5'-Phosphoribosyl-4-carboxy-5-aminoimidazole → H+ + 5-phosphoribosyl-5-carboxyaminoimidazole | cytosol | 5.4.99.18 | gva:HMPREF0424_1038 | -

Subsystem: Purine metabolism